Clusters of the STRING functional association network
Organism: Ovis aries

Natural killer cell receptor-like, C-type lectin-like domain, and Fibronectin type 2 domain: PLA2R1, W5PFM7_SHEEP, COLEC12, MRC1, MRC2, CLEC2A, KLRF2, LOC101120999, W5QIS1_SHEEP, KLRF1, LOC101121762, LOC101122014
Natural killer cell receptor-like, C-type lectin-like domain: CLEC2A, KLRF2, LOC101120999, KLRF1, LOC101121762, LOC101122014
Tenascin complex, and Collagen fibril binding: W5NT24_SHEEP, TNC, NCAN, W5PSH9_SHEEP, TNN
Mixed, incl. Lung surfactant protein D coiled-coil trimerisation, and AMPK inhibits chREBP transcriptional activation activity: W5NQR6_SHEEP, W5NXU4_SHEEP, EMID1, W5P0Z8_SHEEP, W5P9E1_SHEEP, W5PK77_SHEEP, MARCO, W5PTE8_SHEEP, C1QTNF2, W5QIA7_SHEEP
Mixed, incl. Lung surfactant protein D coiled-coil trimerisation, and EMI domain: EMID1, W5P9E1_SHEEP, W5PK77_SHEEP, MARCO, W5PTE8_SHEEP
Scavenger receptor Cys-rich, and Sperm-specific antigen 2 C-terminus: W5NQQ9_SHEEP, W5NR32_SHEEP, W5NTM2_SHEEP, W5NU02_SHEEP, W5NV30_SHEEP, W5NV62_SHEEP, W5NVG3_SHEEP, W5NW53_SHEEP, W5NWT9_SHEEP, W5NWX2_SHEEP, W5NXZ0_SHEEP, W5NY40_SHEEP, W5NZ65_SHEEP, W5NZU6_SHEEP, W5P0J3_SHEEP, W5P1G1_SHEEP, ITPRID1, W5PTN7_SHEEP, KLK15, PCDHAC2
Scavenger receptor Cys-rich, and Sperm-specific antigen 2 C-terminus: W5NV30_SHEEP, W5NW53_SHEEP, W5NWT9_SHEEP, W5NXZ0_SHEEP, W5NY40_SHEEP, W5NZ65_SHEEP, W5P0J3_SHEEP, ITPRID1, W5PTN7_SHEEP, KLK15, PCDHAC2
Mixed, incl. Sperm-specific antigen 2 C-terminus, and Cadherin, C-terminal catenin-binding domain: W5NV30_SHEEP, W5NWT9_SHEEP, W5P0J3_SHEEP, ITPRID1, KLK15, PCDHAC2
Scavenger receptor cysteine-rich domain, and Scavenger receptor Cys-rich: W5NQQ9_SHEEP, W5NR32_SHEEP, W5NV62_SHEEP, W5NZU6_SHEEP, W5P1G1_SHEEP
Mixed, incl. Annexin, and Lysobisphosphatidic acid metabolic process: SLC27A3, EM4C, W5NYW6_SHEEP, TMEM200B, ACP6, ANXA9
Mixed, incl. Superoxide anion generation, and Recombination hotspot binding: W5NPF4_SHEEP, W5NPG5_SHEEP, SH3RF3, NOX1, XKRX, NOXA1, NCF2, RIN2, W5NW69_SHEEP, MLX, W5NXU5_SHEEP, W5NXV5_SHEEP, ENSOARP00000003040, EGFL7, ZNF821, NOX4, SH3PXD2B, NOX3, W5P404_SHEEP, SPIN4, W5P727_SHEEP, PDLIM1, XKR5, HP1BP3, GPR179, SORBS3, W5PLR8_SHEEP, NCF1, TLCD3A, SIT1, MLXIP, MFSD12, MLXIPL, CYBA, PRDM10, W5Q2Y4_SHEEP, W5Q2Z7_SHEEP, W5Q3G9_SHEEP, GREB1, NOXO1, KEL, POLDIP2, NOX5, CYBB, NCF4, ARHGAP31, TNK2, W5QGK2_SHEEP, DUOX1, DUOXA1, DUOXA2, DUOX2
Mixed, incl. Superoxide anion generation, and Recombination hotspot binding: W5NPF4_SHEEP, W5NPG5_SHEEP, NOX1, XKRX, NOXA1, NCF2, RIN2, W5NW69_SHEEP, MLX, W5NXU5_SHEEP, W5NXV5_SHEEP, ENSOARP00000003040, EGFL7, ZNF821, NOX4, SH3PXD2B, NOX3, SORBS3, W5PLR8_SHEEP, NCF1, MLXIP, MLXIPL, CYBA, PRDM10, W5Q2Y4_SHEEP, W5Q2Z7_SHEEP, NOXO1, KEL, POLDIP2, NOX5, CYBB, NCF4, DUOX1, DUOXA1, DUOXA2, DUOX2
Superoxide anion generation, and Recombination hotspot binding: W5NPF4_SHEEP, W5NPG5_SHEEP, NOX1, XKRX, NOXA1, NCF2, RIN2, W5NW69_SHEEP, W5NXU5_SHEEP, W5NXV5_SHEEP, ENSOARP00000003040, EGFL7, ZNF821, NOX4, SH3PXD2B, NOX3, W5PLR8_SHEEP, NCF1, CYBA, W5Q2Y4_SHEEP, W5Q2Z7_SHEEP, NOXO1, KEL, POLDIP2, NOX5, CYBB, NCF4, DUOX1, DUOXA1, DUOXA2, DUOX2
NADPH oxidase complex, and Recombination hotspot binding: W5NPG5_SHEEP, NOX1, XKRX, NOXA1, NCF2, W5NW69_SHEEP, W5NXV5_SHEEP, ENSOARP00000003040, NOX4, NOX3, NCF1, CYBA, W5Q2Y4_SHEEP, W5Q2Z7_SHEEP, NOXO1, KEL, POLDIP2, NOX5, CYBB, NCF4, DUOX1, DUOXA1, DUOXA2, DUOX2
NADPH oxidase complex, and Dual oxidase maturation factor: NOX1, NOXA1, NCF2, W5NW69_SHEEP, NOX4, NOX3, NCF1, CYBA, NOXO1, POLDIP2, NOX5, CYBB, NCF4, DUOX1, DUOXA1, DUOXA2, DUOX2
NADPH oxidase complex: NOX1, NOXA1, NCF2, NOX4, NOX3, NCF1, CYBA, NOXO1, POLDIP2, NOX5, CYBB, NCF4
Cross-presentation of particulate exogenous antigens (phagosomes): NCF2, NCF1, CYBA, CYBB, NCF4
FAD-binding 8, and ApaG domain: NOX1, NOXA1, NOX3, NOXO1, POLDIP2, NOX5
PKA-mediated phosphorylation of key metabolic factors, and SoHo domain: MLX, SORBS3, MLXIP, MLXIPL, PRDM10
tRNA methylation, and tRNA dihydrouridine synthesis: METTL1, TRMT61A, DUS3L, THADA, TRMT1, WDR4, TRMT10B, FTSJ1-2, METTL2A, FTSJ1, THUMPD1, TRMT44, PUS1, WDR6, DUS1L, DUS3L-2, TRMT6, TRMT2A, TRMT61B
Mixed, incl. Zasp-like motif, and Sphingosine N-acyltransferase activity: SH3RF3, W5P404_SHEEP, SPIN4, W5P727_SHEEP, PDLIM1, XKR5, HP1BP3, GPR179, TLCD3A, SIT1, MFSD12, W5Q3G9_SHEEP, GREB1, ARHGAP31, TNK2, W5QGK2_SHEEP
Mixed, incl. ZASP-like motif, and GREB1 N-terminal region: SH3RF3, W5P404_SHEEP, SPIN4, PDLIM1, XKR5, HP1BP3, GPR179, GREB1, ARHGAP31, TNK2
Mixed, incl. ZASP-like motif, and GREB1 N-terminal region: SH3RF3, PDLIM1, GREB1, ARHGAP31, TNK2
Mixed, incl. Zasp-like motif, and Pigment metabolic process involved in pigmentation: W5P727_SHEEP, TLCD3A, SIT1, MFSD12, W5Q3G9_SHEEP, W5QGK2_SHEEP
Mixed, incl. tRNA methyltransferase complex, and tRNA dihydrouridine synthesis: METTL1, TRMT61A, DUS3L, THADA, WDR4, FTSJ1-2, FTSJ1, PUS1, WDR6, DUS1L, DUS3L-2, TRMT6, TRMT2A, TRMT61B
Mostly uncharacterized, incl. Sex determination, and Cell fate commitment involved in formation of primary germ layer: MIXL1, NANOS1, KLF17, W5NRN8_SHEEP, W5NRZ8_SHEEP, GDF3, ESRRB, NANOG, PRDM14, W5P178_SHEEP, FBXO15, W5P4S1_SHEEP, SOX6, NODAL, TBX3, KLF4, FOXL2, OLIG1, NANOS3, WNT4, TDGF1, STRA8, W5PJV0_SHEEP, POU5F1, W5PLC4_SHEEP, W5PLU7_SHEEP, TEAD4, FIGLA, NANOS2, CDX2, LHX8, W5PT25_SHEEP, W5PT85_SHEEP, TFCP2L1, DMRT1, NR5A1, EOMES, SOX8, SALL4, SOX2, SOX15, UTF1, DAZL, PUM2, GCNA, LOC101105347, NR0B1, DND1, W5QAT8_SHEEP, ELF5, KLF2, DPPA4, ARGFX, SOX17, FOXJ3
Mixed, incl. Cell fate commitment involved in formation of primary germ layer, and POU-specific domain: MIXL1, NANOS1, KLF17, W5NRN8_SHEEP, GDF3, ESRRB, NANOG, PRDM14, W5P178_SHEEP, FBXO15, W5P4S1_SHEEP, NODAL, TBX3, KLF4, NANOS3, TDGF1, STRA8, W5PJV0_SHEEP, POU5F1, W5PLC4_SHEEP, W5PLU7_SHEEP, TEAD4, FIGLA, NANOS2, CDX2, LHX8, W5PT25_SHEEP, W5PT85_SHEEP, TFCP2L1, EOMES, SALL4, SOX2, SOX15, UTF1, DAZL, PUM2, GCNA, LOC101105347, DND1, W5QAT8_SHEEP, ELF5, KLF2, DPPA4, ARGFX, SOX17
Mixed, incl. Cell fate commitment involved in formation of primary germ layer, and POU-specific domain: MIXL1, KLF17, W5NRN8_SHEEP, GDF3, ESRRB, NANOG, W5P178_SHEEP, FBXO15, NODAL, TBX3, KLF4, TDGF1, W5PJV0_SHEEP, POU5F1, W5PLU7_SHEEP, TEAD4, CDX2, W5PT25_SHEEP, W5PT85_SHEEP, TFCP2L1, EOMES, SALL4, SOX2, SOX15, LOC101105347, ELF5, KLF2, DPPA4, ARGFX, SOX17
Mixed, incl. Endodermal cell fate specification, and POU-specific domain: MIXL1, W5NRN8_SHEEP, ESRRB, NANOG, W5P178_SHEEP, TBX3, KLF4, W5PJV0_SHEEP, POU5F1, TEAD4, CDX2, W5PT25_SHEEP, W5PT85_SHEEP, TFCP2L1, EOMES, SALL4, SOX2, SOX15, ELF5, KLF2, SOX17
Mixed, incl. Endodermal cell fate specification, and POU-specific domain: MIXL1, W5NRN8_SHEEP, ESRRB, NANOG, W5P178_SHEEP, TBX3, KLF4, W5PJV0_SHEEP, POU5F1, W5PT25_SHEEP, TFCP2L1, EOMES, SALL4, SOX2, KLF2, SOX17
Mixed, incl. Endodermal cell fate specification, and Ureteric peristalsis: MIXL1, ESRRB, NANOG, TBX3, KLF4, POU5F1, TFCP2L1, EOMES, SOX2, KLF2, SOX17
Endodermal cell fate specification, and Dedifferentiation: NANOG, KLF4, POU5F1, SOX2, SOX17
Found in Pit-Oct-Unc transcription factors, and Inner cell mass cell proliferation: W5NRN8_SHEEP, W5P178_SHEEP, W5PJV0_SHEEP, W5PT25_SHEEP, SALL4
tRNA methyltransferase complex: METTL1, TRMT61A, WDR4, PUS1, TRMT6, TRMT61B
Mixed, incl. Cripto_Frl-1_Cryptic (CFC), and Dppa2/4 conserved region: KLF17, GDF3, FBXO15, TDGF1, DPPA4, ARGFX
Mixed, incl. Nanos/Xcat2, and Transcription factor-like 5/SOLH1/2: NANOS1, PRDM14, W5P4S1_SHEEP, NANOS3, STRA8, W5PLC4_SHEEP, FIGLA, NANOS2, LHX8, UTF1, DAZL, PUM2, GCNA, DND1, W5QAT8_SHEEP
Mixed, incl. Nanos/Xcat2, and DAZ domain: PRDM14, NANOS3, STRA8, NANOS2, UTF1, DAZL, DND1
Transcription factor-like 5/SOLH1/2, and Female germ cell nucleus: W5P4S1_SHEEP, W5PLC4_SHEEP, FIGLA, LHX8, W5QAT8_SHEEP
Mixed, incl. Sertoli cell differentiation, and Somatic sex determination: W5NRZ8_SHEEP, SOX6, FOXL2, OLIG1, WNT4, DMRT1, NR5A1, SOX8, NR0B1, FOXJ3
Male sex determination, and Somatic sex determination: FOXL2, WNT4, DMRT1, NR5A1, NR0B1
